AMP biosynthesis via salvage pathway in Halomicronema hongdechloris C2206

Class: Purine metabolism. Proteins placed by automatic annotation (unreviewed entries).

Sub-pathway: AMP from ADP
Step 1 of 1: adenylate kinase (EC 2.7.4.3). Genes: adk1 (XM38_052730, A0A1Z3HVF6)
  AMP + ATP = 2 ADP [RHEA:12973]

Sub-pathway: AMP from adenine
Step 1 of 1: adenine phosphoribosyltransferase (EC 2.4.2.7). Genes: apt (XM38_050580, A0A1Z3HUV1)
  AMP + diphosphate = 5-phospho-alpha-D-ribose 1-diphosphate + adenine [RHEA:16609]
